Glycosylphosphatidylinositol-anchor biosynthesis in Pseudobacteroides cellulosolvens ATCC 35603 = DSM 2933

Class: Glycolipid biosynthesis. Proteins placed by automatic annotation (unreviewed entries).

Other members. Genes: Bccel_4649 (A0A0L6JUQ1)
